Protein lipoylation via endogenous pathway in Nicotiana tabacum

Class: Protein modification. Proteins placed by automatic annotation (unreviewed entries).

Sub-pathway: protein N(6)-(lipoyl)lysine from octanoyl-[acyl-carrier-protein]
Step 2 of 2: lipoyl synthase (EC 2.8.1.8). Genes: LIP1 (W8SGE4), LOC107774824 (A0A1S3YCM8), LOC107789917 (A0A1S3ZSE2), LOC107798233 (A0A1S4AJ65), LOC107806151 (A0A1S4BAB4)
  [[Fe-S] cluster scaffold protein carrying a second [4Fe-4S](2+) cluster] + N(6)-octanoyl-L-lysyl-[protein] + 2 oxidized [2Fe-2S]-[ferredoxin] + 2 S-adenosyl-L-methionine + 4 H(+) = [[Fe-S] cluster scaffold protein] + N(6)-[(R)-dihydrolipoyl]-L-lysyl-[protein] + 4 Fe(3+) + 2 hydrogen sulfide + 2 5'-deoxyadenosine + 2 L-methionine + 2 reduced [2Fe-2S]-[ferredoxin] [RHEA:16585]

Not placed at a step:
Other members. Genes: LOC107772363 (A0A1S3Y624), LOC107790027 (A0A1S3ZST1), LOC107822010 (A0A1S4CSB0), LOC107831321 (A0A1S4DME1)
